D-xylose degradation in Trichophyton soudanense CBS 452.61

Class: Carbohydrate metabolism. Proteins placed by automatic annotation (unreviewed entries).

Member: D-xylose reductase (NADPH) (EC 1.1.1.431); D-xylose reductase [NAD(P)H] (EC 1.1.1.307); D-xylose reductase (NADH) (EC 1.1.1.430). Genes: H105_03174 (A0A022XX36)
  xylitol + NADP(+) = D-xylose + NADPH + H(+) [RHEA:27445]
  xylitol + NAD(+) = D-xylose + NADH + H(+) [RHEA:27441]
